UMP biosynthesis via de novo pathway in Streptomyces griseorubiginosus

Class: Pyrimidine metabolism. Proteins placed by automatic annotation (unreviewed entries).

Sub-pathway: (S)-dihydroorotate from bicarbonate
Step 1 of 3: carbamoyl-phosphate synthase (glutamine-hydrolyzing) (EC 6.3.5.5); glutaminase (EC 3.5.1.2). Genes: carA (AQJ54_26275, A0A117R058)
  hydrogencarbonate + L-glutamine + 2 ATP + H2O = carbamoyl phosphate + L-glutamate + 2 ADP + phosphate + 2 H(+) [RHEA:18633]
  L-glutamine + H2O = L-glutamate + NH4(+) [RHEA:15889]
Step 1 of 3: carbamoyl-phosphate synthase (glutamine-hydrolyzing) (EC 6.3.5.5); carbamoyl-phosphate synthase (ammonia) (EC 6.3.4.16). Genes: carB (AQJ54_26270, A0A117R0B7)
  hydrogencarbonate + L-glutamine + 2 ATP + H2O = carbamoyl phosphate + L-glutamate + 2 ADP + phosphate + 2 H(+) [RHEA:18633]
  hydrogencarbonate + NH4(+) + 2 ATP = carbamoyl phosphate + 2 ADP + phosphate + 2 H(+) [RHEA:18029]
Step 2 of 3: aspartate carbamoyltransferase (EC 2.1.3.2). Genes: pyrB (AQJ54_26290, A0A101RY21)
  carbamoyl phosphate + L-aspartate = N-carbamoyl-L-aspartate + phosphate + H(+) [RHEA:20013]
Step 3 of 3: dihydroorotase (EC 3.5.2.3). Genes: pyrC (AQJ54_26285, A0A101RY29)
  (S)-dihydroorotate + H2O = N-carbamoyl-L-aspartate + H(+) [RHEA:24296]

Sub-pathway: orotate from (S)-dihydroorotate (quinone route)
Step 1 of 1: dihydroorotate dehydrogenase (quinone) (EC 1.3.5.2). Genes: pyrD (AQJ54_26265, A0A124HX72)
  (S)-dihydroorotate + a quinone = orotate + a quinol [RHEA:30187]

Sub-pathway: UMP from orotate
Step 1 of 2: orotate phosphoribosyltransferase (EC 2.4.2.10). Genes: pyrE (AQJ54_30855, A0A117P9W7)
  orotidine 5'-phosphate + diphosphate = orotate + 5-phospho-alpha-D-ribose 1-diphosphate [RHEA:10380]
Step 2 of 2: orotidine-5'-phosphate decarboxylase (EC 4.1.1.23). Genes: pyrF (AQJ54_26260, A0A117R060)
  orotidine 5'-phosphate + H(+) = UMP + CO2 [RHEA:11596]
